# Benzoate degradation - Mycobacteroides immunogenum
KEGG pathway miz00362
Organism: Mycobacteroides immunogenum (Prokaryotes > Bacteria > Actinomycetota > Mycobacteroides)
Derived from the reference map by orthology, which does not show that the pathway is active here.
Class: Metabolism > Xenobiotics biodegradation and metabolism

[Catechol ortho-cleavage, catechol => 3-oxoadipate (module M00568, partly present)]
1) Catechol => cis,cis-Muconate. Reaction R00817. No gene is listed for this step.
2) cis,cis-Muconate <=> (S)-5-Oxo-2,5-dihydrofuran-2-acetate. Reaction R06989. No gene is listed for this step.
3) (S)-5-Oxo-2,5-dihydrofuran-2-acetate <=> 2-Oxo-2,3-dihydrofuran-5-acetate (R06990, EC 5.3.3.4). Catalysed by muconolactone D-isomerase: BAB75_27035.
4) 2-Oxo-2,3-dihydrofuran-5-acetate => 3-Oxoadipate. 2-Oxo-2,3-dihydrofuran-5-acetate + H2O <=> 3-Oxoadipate (R02991, EC 3.1.1.24). Catalysed by 3-oxoadipate enol-lactonase: BAB75_02265; 3-oxoadipate enol-lactonase / 4-carboxymuconolactone decarboxylase: BAB75_27020.

[Further reactions]
- Cyclohexane-1-carboxylate => trans-4-Hydroxycyclohexanecarboxylate. Cyclohexane-1-carboxylate + 2 Reduced ferredoxin + Oxygen + 2 H+ <=> trans-4-Hydroxycyclohexanecarboxylate + 2 Oxidized ferredoxin + H2O (R13327, EC 1.14.15.40). Catalysed by 3-phenylpropionate/trans-cinnamate dioxygenase ferredoxin reductase component: BAB75_00160, BAB75_11005; ferredoxin, 2Fe-2S: BAB75_00150, BAB75_11015.
- Catechol => 2-Hydroxymuconate semialdehyde. Catechol + Oxygen <=> 2-Hydroxymuconate semialdehyde (R00816, EC 1.13.11.2). Catalysed by catechol 2,3-dioxygenase: BAB75_22750.
- 2-Hydroxy-2,4-pentadienoate => 4-Hydroxy-2-oxopentanoate. 2-Hydroxy-2,4-pentadienoate + H2O <=> 4-Hydroxy-2-oxopentanoate (R02601, EC 4.2.1.80). Catalysed by 2-keto-4-pentenoate hydratase: BAB75_03740, BAB75_13820.
- 4-Hydroxy-2-oxopentanoate => Acetaldehyde + Pyruvate. Acetaldehyde + Pyruvate <=> 4-Hydroxy-2-oxopentanoate (R00750, EC 4.1.3.39). Catalysed by 4-hydroxy 2-oxovalerate aldolase: BAB75_03750, BAB75_13810.
- Acetaldehyde <=> Acetyl-CoA. Acetaldehyde + CoA + NAD+ <=> Acetyl-CoA + NADH + H+ (R00228, EC 1.2.1.10). Catalysed by acetaldehyde dehydrogenase: BAB75_03745, BAB75_13815.
- 3-Oxoadipate => 3-Oxoadipyl-CoA. Succinyl-CoA + 3-Oxoadipate <=> Succinate + 3-Oxoadipyl-CoA (R02990, EC 2.8.3.6). Catalysed by 3-oxoadipate CoA-transferase, alpha subunit: BAB75_27040; 3-oxoadipate CoA-transferase, beta subunit: BAB75_27045.
- 3-Oxoadipyl-CoA => Succinyl-CoA + Acetyl-CoA. Succinyl-CoA + Acetyl-CoA <=> CoA + 3-Oxoadipyl-CoA (R00829, EC 2.3.1.16). Catalysed by acetyl-CoA acyltransferase: BAB75_02415, BAB75_03615, BAB75_03680, BAB75_05340, BAB75_10050, BAB75_18875.
- 2-Carboxy-2,5-dihydro-5-oxofuran-2-acetate <=> 2-Oxo-2,3-dihydrofuran-5-acetate. 2-Carboxy-2,5-dihydro-5-oxofuran-2-acetate <=> 2-Oxo-2,3-dihydrofuran-5-acetate + CO2 (R03470, EC 4.1.1.44). Catalysed by 4-carboxymuconolactone decarboxylase: BAB75_06650; 3-oxoadipate enol-lactonase / 4-carboxymuconolactone decarboxylase: BAB75_27020.
- 3-Hydroxypimeloyl-CoA => 3-Oxopimeloyl-CoA. 3-Hydroxypimeloyl-CoA + NAD+ <=> 3-Oxopimeloyl-CoA + NADH + H+ (R05305, EC 1.1.1.35). Catalysed by 3-hydroxyacyl-CoA dehydrogenase / enoyl-CoA hydratase / 3-hydroxybutyryl-CoA epimerase: BAB75_04755.
- 3-Oxopimeloyl-CoA => Glutaryl-CoA. 3-Oxopimeloyl-CoA + CoA <=> Glutaryl-CoA + Acetyl-CoA (R05586, EC 2.3.1.16). Catalysed by acetyl-CoA acyltransferase: BAB75_02415, BAB75_03615, BAB75_03680, BAB75_05340, BAB75_10050, BAB75_18875.
- Glutaryl-CoA => Crotonoyl-CoA. Glutaryl-CoA + Electron-transferring flavoprotein <=> Crotonoyl-CoA + Reduced electron-transferring flavoprotein + CO2 (R02488, EC 1.3.8.6). Catalysed by glutaryl-CoA dehydrogenase: BAB75_04625, BAB75_21605, BAB75_26000.
- Crotonoyl-CoA => (S)-3-Hydroxybutanoyl-CoA. (S)-3-Hydroxybutanoyl-CoA <=> Crotonoyl-CoA + H2O (R03026, EC 4.2.1.17). Catalysed by enoyl-CoA hydratase: BAB75_06470, BAB75_14815, BAB75_18125; 3-hydroxyacyl-CoA dehydrogenase / enoyl-CoA hydratase / 3-hydroxybutyryl-CoA epimerase: BAB75_04755.
- (S)-3-Hydroxybutanoyl-CoA => Acetoacetyl-CoA. (S)-3-Hydroxybutanoyl-CoA + NADP+ <=> Acetoacetyl-CoA + NADPH + H+ (R01976, EC 1.1.1.157). Catalysed by 3-hydroxybutyryl-CoA dehydrogenase: BAB75_04455, BAB75_23485.
- Acetoacetyl-CoA => Acetyl-CoA. 2 Acetyl-CoA <=> CoA + Acetoacetyl-CoA (R00238, EC 2.3.1.16, 2.3.1.9). Catalysed by acetyl-CoA C-acetyltransferase: BAB75_03615, BAB75_03680, BAB75_04685, BAB75_04750, BAB75_06505, BAB75_07910, BAB75_10980, BAB75_21875, BAB75_23865, BAB75_25200; acetyl-CoA acyltransferase: BAB75_02415, BAB75_03615, BAB75_03680, BAB75_05340, BAB75_10050, BAB75_18875.
- 2,3-Dihydroxybenzoate => Catechol. 2,3-Dihydroxybenzoate <=> Catechol + CO2 (R00821, EC 4.1.1.46). Catalysed by 2,3-dihydroxybenzoate decarboxylase: BAB75_13940.
- 3-Hydroxybenzoate => 2,5-Dihydroxybenzoate. 3-Hydroxybenzoate + Oxygen + NADH + H+ <=> 2,5-Dihydroxybenzoate + NAD+ + H2O (R02589, EC 1.14.13.24). Catalysed by 3-hydroxybenzoate 6-monooxygenase: BAB75_01975.
- 3-Sulfocatechol => 2-Hydroxymuconate. 3-Sulfocatechol + Oxygen + H2O <=> 2-Hydroxymuconate + Sulfite (R07795, EC 1.13.11.2). Catalysed by catechol 2,3-dioxygenase: BAB75_22750.
- 2,6-Dihydroxybenzoate => Resorcinol. 2,6-Dihydroxybenzoate <=> Resorcinol + CO2 (R11353, EC 4.1.1.103). Catalysed by gamma-resorcylate decarboxylase: BAB75_20445.

[Compounds on the reference map, across all species]
Pyruvate; Acetyl-CoA; Oxaloacetate; Acetaldehyde; Catechol; Succinyl-CoA; Phenol; 4-Hydroxybenzoate; Benzoate; 2,3-Dihydroxybenzoate; 3,4-Dihydroxybenzoate; Acetoacetyl-CoA; Benzoyl-CoA; Glutaryl-CoA; Hydroquinone; 3-Hydroxybenzoate; 2-Hydroxy-2,4-pentadienoate; 2,5-Dihydroxybenzoate; 2-Hydroxymuconate semialdehyde; 3-Oxoadipate; Crotonoyl-CoA; Pimeloyl-CoA; (S)-3-Hydroxybutanoyl-CoA; 3-Carboxy-cis,cis-muconate; 2-Carboxy-2,5-dihydro-5-oxofuran-2-acetate; Benzene; Resorcinol; 2-Maleylacetate; 3-Oxoadipyl-CoA; Glutaconyl-1-CoA; cis,cis-Muconate; 2-Hydroxymuconate; 4-Methoxybenzoate; Benzene-1,2,4-triol; 4-Hydroxybenzoyl-CoA; gamma-Oxalocrotonate; 2-Oxo-2,3-dihydrofuran-5-acetate; 4-Hydroxy-2-oxopentanoate; 2-Pyrone-4,6-dicarboxylate; 3-Hydroxy-cis,cis-muconate; 4-Oxocyclohexanecarboxylate; cis-1,2-Dihydrobenzene-1,2-diol; 4-Carboxy-4-hydroxy-2-oxoadipate; (1E,3E)-4-Hydroxybuta-1,3-diene-1,2,4-tricarboxylate; trans-4-Hydroxycyclohexanecarboxylate; (1E)-4-Oxobut-1-ene-1,2,4-tricarboxylate; 3-Carboxy-2-hydroxymuconate semialdehyde; 4-Carboxy-2-hydroxymuconate semialdehyde; 3-Carboxy-2,5-dihydro-5-oxofuran-2-acetate; 2-Hydroxy-2-hydropyrone-4,6-dicarboxylate; Parapyruvate; 4-Methylene-2-oxoglutarate; (1R,6S)-1,6-Dihydroxycyclohexa-2,4-diene-1-carboxylate; Cyclohexa-1,5-diene-1-carbonyl-CoA; 2-Aminobenzenesulfonate; 3-Sulfocatechol; 3-Hydroxypimeloyl-CoA; 3-Oxopimeloyl-CoA; 6-Carboxyhex-2-enoyl-CoA; 6-Hydroxycyclohex-1-ene-1-carbonyl-CoA; Cyclohexa-2,5-diene-1-carbonyl-CoA; Cyclohexa-1,4-diene-1-carbonyl-CoA; Cyclohex-1-ene-1-carbonyl-CoA; 2-Hydroxycyclohexane-1-carbonyl-CoA; 2-Oxocyclohexane-1-carbonyl-CoA; 6-Oxocyclohex-1-ene-1-carbonyl-CoA; Cyclohexane-1-carboxylate; Cyclohexane-1-carbonyl-CoA; 5-Carboxy-2-pentenoyl-CoA; (S)-5-Oxo-2,5-dihydrofuran-2-acetate; 3,4-Didehydroadipyl-CoA; 3,4-Didehydroadipyl-CoA semialdehyde; 2,3-Epoxy-2,3-dihydrobenzoyl-CoA; 2,6-Dihydroxybenzoate; cis-4-Hydroxycyclohexane-1-carboxylate; 4-Oxocyclohex-2-ene-1-carboxylate; 4-Oxocyclohex-2,5-dienecarboxylate

[Related pathways]
- Glycolysis / Gluconeogenesis; Citrate cycle (TCA cycle); Tyrosine metabolism; Phenylalanine metabolism; Chlorocyclohexane and chlorobenzene degradation; Aminobenzoate degradation; Folate biosynthesis
